CTP biosynthesis via de novo pathway in Pythium oligandrum

Class: Pyrimidine metabolism. Proteins placed by automatic annotation (unreviewed entries).

Sub-pathway: CTP from UDP
Step 2 of 2: CTP synthase (glutamine hydrolyzing) (EC 6.3.4.2). Genes: Poli38472_008608 (A0A8K1C3V6)
  UTP + L-glutamine + ATP + H2O = CTP + L-glutamate + ADP + phosphate + 2 H(+) [RHEA:26426]
